Glycerolipid metabolism - Micromonospora halotolerans
KEGG pathway mhaw00561
Organism: Micromonospora halotolerans (Prokaryotes > Bacteria > Actinomycetota > Micromonospora)
Projected from a reference pathway through KEGG orthologs, so not all of it need apply to this organism.
Class: Metabolism > Lipid metabolism

[Acylglycerol degradation (module M00098, partly present)]
(1) Triacylglycerol => 1,2-Diacyl-sn-glycerol. Triacylglycerol + H2O <=> 1,2-Diacyl-sn-glycerol + Fatty acid (R02250, EC 3.1.1.3). Catalysed by triacylglycerol lipase: RMN56_21285.
(2) 1,2-Diacyl-sn-glycerol => 1-Acylglycerol. 1,2-Diacyl-sn-glycerol + H2O <=> 1-Acylglycerol + Fatty acid (R02687, EC 3.1.1.3). Catalysed by triacylglycerol lipase: RMN56_21285.
(3) 1-Acylglycerol => Glycerol. Reaction R01351. No gene is listed for this step.

[Further reactions]
* 1-Acyl-sn-glycerol 3-phosphate => Phosphatidate. Phosphatidate + CoA <=> 1-Acyl-sn-glycerol 3-phosphate + Acyl-CoA (R02241, EC 2.3.1.51). Catalysed by 1-acyl-sn-glycerol-3-phosphate acyltransferase: RMN56_29905, RMN56_18235, RMN56_20435, RMN56_04775.
* sn-Glycerol 3-phosphate => Glycerol. sn-Glycerol 3-phosphate + H2O <=> Glycerol + Orthophosphate (R00841, EC 3.1.3.21). Catalysed by glycerol-1-phosphatase: RMN56_32570.
* Glycerol => sn-Glycerol 3-phosphate. ATP + Glycerol <=> ADP + sn-Glycerol 3-phosphate (R00847, EC 2.7.1.30). Catalysed by glycerol kinase: glpK (RMN56_02170).
* 1,2-Diacyl-sn-glycerol => Phosphatidate. ATP + 1,2-Diacyl-sn-glycerol <=> ADP + Phosphatidate (R02240, EC 2.7.1.107). Catalysed by diacylglycerol kinase (ATP): RMN56_31210.
* Digalactosyl-diacylglycerol => 1,2-Diacyl-3-beta-D-galactosyl-sn-glycerol. Digalactosyl-diacylglycerol + H2O <=> 1,2-Diacyl-3-beta-D-galactosyl-sn-glycerol + D-Galactose (R04470, EC 3.2.1.22). Catalysed by alpha-galactosidase: RMN56_02705.
* D-Glyceraldehyde <=> D-Glycerate. D-Glyceraldehyde + NAD+ + H2O <=> D-Glycerate + NADH + H+ (R01752, EC 1.2.1.3). Catalysed by aldehyde dehydrogenase (NAD+): RMN56_00665, RMN56_07640.
* D-Glycerate => 2-Phospho-D-glycerate. D-Glycerate + ATP <=> 2-Phospho-D-glycerate + ADP (R08572, EC 2.7.1.165). Catalysed by glycerate 2-kinase: RMN56_30390, RMN56_20225.
* Acyl-[acyl-carrier protein] => Acyl phosphate. Acyl-[acyl-carrier protein] + Orthophosphate <=> Acyl phosphate + Acyl-carrier protein (R12240, EC 2.3.1.274). Catalysed by phosphate acyltransferase: RMN56_04655.
